Purine nucleoside salvage in Armillaria solidipes

Class: Purine metabolism. Proteins placed by automatic annotation (unreviewed entries).

Other members. Genes: ARMSODRAFT_950513 (A0A2H3CJ28)
